A KEGG organism pathway
Organism: Thauera aromatica (Prokaryotes > Bacteria > Betaproteobacteria > Thauera)
Projected from a reference pathway through KEGG orthologs, so not all of it need apply to this organism.
Only part of this genome's gene assignments is listed here.

Reactions
- (2R)-3-Sulfolactate <=> 3-Sulfopyruvate. (2R)-3-Sulfolactate + NAD+ <=> 3-Sulfopyruvate + NADH + H+ (R07136, EC 1.1.1.37). Catalysed by malate dehydrogenase: Tharo_1477.

Name of this pathway: Sulfoquinovose metabolism - Thauera aromatica
KEGG pathway tak00566
